Pathway: Amino sugar and nucleotide sugar metabolism - Stenotrophomonas pavanii
KEGG pathway spaq00520
Organism: Stenotrophomonas pavanii (Prokaryotes > Bacteria > other Gammaproteobacteria > Stenotrophomonas)
Derived from the reference map by orthology, which does not show that the pathway is active here.
Only part of this genome's gene assignments is listed here.
Class: Metabolism > Glycan biosynthesis and metabolism

[UDP-MurNAc biosynthesis, Fru-6P => UDP-MurNAc (module M00995, complete in this genome)]
(1) D-Fructose 6-phosphate => D-Glucosamine 6-phosphate. L-Glutamine + D-Fructose 6-phosphate <=> L-Glutamate + D-Glucosamine 6-phosphate (R00768, EC 2.6.1.16). Catalysed by glutamine---fructose-6-phosphate transaminase (isomerizing): glmS (STNY_R05750), STNY_R36350.
(2) D-Glucosamine 6-phosphate <=> alpha-D-Glucosamine 1-phosphate. alpha-D-Glucosamine 1-phosphate <=> D-Glucosamine 6-phosphate (R02060, EC 5.4.2.10). Catalysed by phosphoglucosamine mutase: glmM (STNY_R30210).
(3) alpha-D-Glucosamine 1-phosphate => N-Acetyl-alpha-D-glucosamine 1-phosphate. Acetyl-CoA + alpha-D-Glucosamine 1-phosphate <=> CoA + N-Acetyl-alpha-D-glucosamine 1-phosphate (R05332, EC 2.3.1.157). Catalysed by bifunctional UDP-N-acetylglucosamine pyrophosphorylase / glucosamine-1-phosphate N-acetyltransferase: glmU (STNY_R37230).
(4) N-Acetyl-alpha-D-glucosamine 1-phosphate => UDP-N-acetyl-alpha-D-glucosamine. UTP + N-Acetyl-alpha-D-glucosamine 1-phosphate <=> Diphosphate + UDP-N-acetyl-alpha-D-glucosamine (R00416, EC 2.7.7.23). Catalysed by bifunctional UDP-N-acetylglucosamine pyrophosphorylase / glucosamine-1-phosphate N-acetyltransferase: glmU.
(5) UDP-N-acetyl-alpha-D-glucosamine => UDP-N-acetyl-3-(1-carboxyvinyl)-D-glucosamine. Phosphoenolpyruvate + UDP-N-acetyl-alpha-D-glucosamine <=> UDP-N-acetyl-3-(1-carboxyvinyl)-D-glucosamine + Orthophosphate (R00660, EC 2.5.1.7). Catalysed by UDP-N-acetylglucosamine 1-carboxyvinyltransferase: murA (STNY_R10810).
(6) UDP-N-acetyl-3-(1-carboxyvinyl)-D-glucosamine => UDP-N-acetylmuramate. UDP-N-acetylmuramate + NAD+ <=> UDP-N-acetyl-3-(1-carboxyvinyl)-D-glucosamine + NADH + H+ (R03191, EC 1.3.1.98). Catalysed by UDP-N-acetylmuramate dehydrogenase: murB (STNY_R18340). Alternatively: UDP-N-acetylmuramate + NADP+ <=> UDP-N-acetyl-3-(1-carboxyvinyl)-D-glucosamine + NADPH + H+ (R03192, EC 1.3.1.98). Catalysed by UDP-N-acetylmuramate dehydrogenase: murB.

[UDP-Glc biosynthesis, Glc => UDP-Glc (module M00549, complete in this genome)]
(1) alpha-D-Glucose => alpha-D-Glucose 6-phosphate. ATP + alpha-D-Glucose <=> ADP + alpha-D-Glucose 6-phosphate (R01786, EC 2.7.1.2). Catalysed by glucokinase: STNY_R16500.
(2) alpha-D-Glucose 6-phosphate <=> D-Glucose 1-phosphate. Reaction R00959.
(3) D-Glucose 1-phosphate <=> UDP-glucose. UTP + D-Glucose 1-phosphate <=> Diphosphate + UDP-glucose (R00289, EC 2.7.7.9). Catalysed by UTP--glucose-1-phosphate uridylyltransferase: galU (STNY_R17770).

[UDP-MurNAc biosynthesis, anhMurNAc => UDP-MurNAc (module M00996, complete in this genome)]
(1) 1,6-Anhydro-N-acetyl-beta-muramate => N-Acetylmuramic acid 6-phosphate. ATP + 1,6-Anhydro-N-acetyl-beta-muramate + H2O <=> ADP + N-Acetylmuramic acid 6-phosphate (R12755, EC 2.7.1.170). Catalysed by anhydro-N-acetylmuramic acid kinase: STNY_R03570.
(2) N-Acetylmuramic acid 6-phosphate => N-Acetylmuramate. Reaction R11785.
(3) N-Acetylmuramate => N-Acetylmuramic acid alpha-1-phosphate. N-Acetylmuramate + ATP <=> N-Acetylmuramic acid alpha-1-phosphate + ADP (R11024, EC 2.7.1.221). Catalysed by N-acetylmuramate 1-kinase: STNY_R10940.
(4) N-Acetylmuramic acid alpha-1-phosphate => UDP-N-acetylmuramate. Reaction R11025.

[Further reactions]
N-Acetyl-D-glucosamine => N-Acetyl-D-glucosamine 6-phosphate. ATP + N-Acetyl-D-glucosamine <=> ADP + N-Acetyl-D-glucosamine 6-phosphate (R01201, EC 2.7.1.59). Catalysed by N-acetylglucosamine kinase: STNY_R40020.
UDP-glucuronate <=> UDP-D-galacturonate (R01385, EC 5.1.3.6). Catalysed by UDP-glucuronate 4-epimerase: STNY_R41490.
UDP-glucose <=> UDP-alpha-D-galactose (R00291, EC 5.1.3.2). Catalysed by UDP-glucose 4-epimerase: galE (STNY_R05650).
UDP-N-acetyl-alpha-D-glucosamine <=> UDP-N-acetyl-D-mannosamine (R00420, EC 5.1.3.14). Catalysed by UDP-N-acetylglucosamine 2-epimerase (non-hydrolysing): wecB (STNY_R06310).
N-Acetyl-D-glucosamine 6-phosphate => D-Glucosamine 6-phosphate. N-Acetyl-D-glucosamine 6-phosphate + H2O <=> D-Glucosamine 6-phosphate + Acetate (R02059, EC 3.5.1.25). Catalysed by N-acetylglucosamine-6-phosphate deacetylase: nagA (STNY_R36340), STNY_R40050.
N-Acetyl-D-glucosamine => N-Acetyl-alpha-D-glucosamine 1-phosphate. N-Acetyl-D-glucosamine + ATP <=> N-Acetyl-alpha-D-glucosamine 1-phosphate + ADP (R08968, EC 2.7.1.162, 2.7.1.-). Catalysed by N-acetylmuramate 1-kinase: STNY_R10940.
Chitobiose => N-Acetyl-D-glucosamine. Chitobiose + H2O <=> 2 N-Acetyl-D-glucosamine (R00022, EC 3.2.1.52). Catalysed by beta-N-acetylhexosaminidase: nagZ (STNY_R31410); hexosaminidase: STNY_R36400.
alpha-D-Glucose 6-phosphate <=> beta-D-Fructose 6-phosphate (R02740, EC 5.3.1.9). Catalysed by glucose-6-phosphate isomerase: pgi (STNY_R16410).
alpha-D-Glucose 6-phosphate <=> D-Fructose 6-phosphate (R13199, EC 5.3.1.9). Catalysed by glucose-6-phosphate isomerase: pgi.
D-Glucose 1-phosphate => dTDP-glucose. dTTP + D-Glucose 1-phosphate <=> Diphosphate + dTDP-glucose (R02328, EC 2.7.7.24). Catalysed by glucose-1-phosphate thymidylyltransferase: rfbA (STNY_R05720).
D-Mannose => D-Mannose 6-phosphate. Protein N(pi)-phospho-L-histidine + D-Mannose <=> Protein histidine + D-Mannose 6-phosphate (R02630, EC 2.7.1.191). Catalysed by mannose PTS system EIIA component: STNY_R10690.

[Modules complete in this genome]
UDP-Glc biosynthesis, Glc => UDP-Glc (M00549)
UDP-GlcNAc biosynthesis, prokaryotes, Fru-6P => UDP-GlcNAc (M00909)
UDP-MurNAc biosynthesis, Fru-6P => UDP-MurNAc (M00995)
UDP-GlcA/GalA biosynthesis, UDP-Glc => UDP-GlcA => UDP-GalA (M00999)
UDP-MurNAc biosynthesis, anhMurNAc => UDP-MurNAc (M00996)
